EMBL GEMs Rhodopirellula maiorica SM1: Transport, Outer Membrane
Organism: Rhodopirellula maiorica SM1
8 reactions.
The model file names no subsystems; reactions are grouped by the subsystem or pathway that their identifiers have in BiGG, VMH, KEGG or MetaCyc, so a group may be only a fragment of its pathway.

reaction | equation | compartment | EC | gene rule | PMID
3_4DHBZt2: 3,4DHBZt2 | 3,4-Dihydroxybenzoate [extracellular space] <-> 3,4-Dihydroxybenzoate [periplasm] | several | - | - | -
4HBALDtex: 4-hydroxybenzaldehyde transport via diffusion (extracellular to periplasm) | 4-Hydroxybenzaldehyde [extracellular space] <-> 4-Hydroxybenzaldehyde [periplasm] | several | - | - | -
ASO4tex: Arsenate transporter (extracellular to periplasm) | Arsenate [extracellular space] <-> Arsenate [periplasm] | several | - | - | -
BZALtex: Benzaldehyde transport via diffusion (Extra-organism to periplasm) | Benzaldehyde [periplasm] <-> Benzaldehyde [extracellular space] | several | - | - | -
K2L4Atex: KDO(2)-lipid IV A transport via vector (periplasm to extracellular) | KDO(2)-lipid IV(A) [periplasm] -> KDO(2)-lipid IV(A) [extracellular space] | several | - | - | -
OCDCEAtexi: Octadecenoate (n-C18:1) transport via facilitated irreversible diffusion (extracellular to periplasm) | Octadecenoate (n-C18:1) [extracellular space] -> Octadecenoate (n-C18:1) [periplasm] | several | - | - | -
PHEMEtiex: Protoheme transport irreversible out via diffusion (periplasm to extracellular) | Protoheme [periplasm] -> Protoheme [extracellular space] | several | - | - | -
SALCHS4FEtonex: Salmochelin S4 Fe III transport via ton system extracellular | H+ [periplasm] + Salmochelin-S4-Fe-III [extracellular space] -> H+ [cytosol] + Salmochelin-S4-Fe-III [periplasm] | several | - | - | -